EMBL GEMs Borrelia mayonii MN14 1420: Pentose phosphate pathway
Organism: Borrelia mayonii MN14 1420
11 reactions and 6 genes.
The model file names no subsystems; reactions are grouped by the subsystem or pathway that their identifiers have in BiGG, VMH, KEGG or MetaCyc, so a group may be only a fragment of its pathway.

- Sedoheptulose 1,7-bisphosphate <-> Dihydroxyacetone phosphate + D-Erythrose 4-phosphate in the cytosol. Sedoheptulose 1,7-bisphosphate D-glyceraldehyde-3-phosphate-lyase (EC 4.1.2.13), encoded by WP_075552124.1.
- Glyceraldehyde 3-phosphate + Sedoheptulose 7-phosphate <-> D-Erythrose 4-phosphate + D-Fructose 6-phosphate in the cytosol. Transaldolase (EC 2.2.1.2), no gene assigned.
- D-Erythrose 4-phosphate + D-Xylulose 5-phosphate <-> D-Fructose 6-phosphate + Glyceraldehyde 3-phosphate in the cytosol. Transketolase (EC 2.2.1.1), no gene assigned.
- Alpha-D-Ribose 5-phosphate + D-Xylulose 5-phosphate <-> Glyceraldehyde 3-phosphate + Sedoheptulose 7-phosphate in the cytosol. Transketolase (EC 2.2.1.1), no gene assigned.
- D-Glucose 6-phosphate + NADP+ <-> 6-phospho-D-glucono-1,5-lactone + H+ + NADPH in the cytosol. Glucose 6-phosphate dehydrogenase (EC 1.1.1.49), encoded by WP_075552295.1.
- 6-phospho-D-glucono-1,5-lactone + H2O -> 6-Phospho-D-gluconate + H+ in the cytosol. 6-phosphogluconolactonase (EC 3.1.1.31), encoded by WP_075551932.1.
- 6-Phospho-D-gluconate + NADP+ -> CO2 + NADPH + D-Ribulose 5-phosphate in the cytosol. Phosphogluconate dehydrogenase (EC 1.1.1.44), encoded by WP_075552224.1.
- Alpha-D-Ribose 5-phosphate <-> D-Ribulose 5-phosphate in the cytosol. Ribose-5-phosphate isomerase (EC 5.3.1.6), encoded by WP_075552313.1.
- D-Glucose 6-phosphate <-> Beta D glucose 6 phosphate in the cytosol. Glucose 6 phosphate isomerase (EC 5.3.1.9), encoded by WP_075552376.1.
- NADP+ + Beta D glucose 6 phosphate -> 6-phospho-D-glucono-1,5-lactone + H+ + NADPH in the cytosol. Beta-D-Glucose-6-phosphate NADP+ 1-oxoreductase (EC 1.1.1.49), encoded by WP_075552295.1.
- H2O + Sedoheptulose 1,7-bisphosphate -> Phosphate + Sedoheptulose 7-phosphate in the cytosol. Sedoheptulose-bisphosphatase (EC 3.1.3.37), no gene assigned.

Genes: WP_075552124.1, WP_075552295.1, WP_075552376.1, WP_075552224.1, WP_075551932.1, WP_075552313.1